Organism: Chenopodium quinoa
Source: MapMan bin assignment (PLAZA 5.0)

Genes assigned to this bin (1):
- AUR62010748

MapMan bin: Secondary metabolism > terpenoids > methylerythritol phosphate (MEP) pathway > 2-C-methyl-D-erythritol 2,4-cyclodiphosphate synthase
Identifier: 9.1.2.6
Parent bin: Secondary metabolism > terpenoids > methylerythritol phosphate (MEP) pathway
